Organism: Saccharomyces cerevisiae x Saccharomyces kudriavzevii VIN7. Proteins placed by automatic annotation (unreviewed entries).

Member: enoyl-CoA hydratase 2 (EC 4.2.1.119); (3R)-hydroxyacyl-CoA dehydrogenase (EC 1.1.1.n12). Genes: VIN7_3012 (H0GJD2)
  a (3R)-3-hydroxyacyl-CoA = a (2E)-enoyl-CoA + H2O [RHEA:26526]
  a (3R)-3-hydroxyacyl-CoA + NAD(+) = a 3-oxoacyl-CoA + NADH + H(+) [RHEA:32711]

Pathway: fatty acid beta-oxidation (lipid metabolism) in Saccharomyces cerevisiae x Saccharomyces kudriavzevii VIN7.
